Target: Wipf1
Organism: Mus musculus (translated from human by orthology)
Identifier: Q8K1I7
Protein name: WAS/WASL-interacting protein family member 1

Regulation collected from pathway and interaction resources:
Prkcq (Protein kinase C theta type) inhibits (majority of sources) or activates Wipf1 [HPRD, PhosphoNetworks, PhosphoPoint, PhosphoSite, REACH, SIGNOR, SPIKE, Wang, iPTMnet, phosphoELM; PMID 12504004, 16460447, 17711847, 24962707, 25413351]
Hck (Tyrosine-protein kinase HCK) acts on Wipf1 [HPRD, PhosphoPoint, SPIKE; PMID 12029088, 16189514]
Btk (Tyrosine-protein kinase BTK) activates Wipf1 [SIGNOR, Sparser; PMID 25413351]
Fkbp15 (FK506-binding protein 15) activates Wipf1 [SIGNOR; PMID 19121306]
Myc (Myc proto-oncogene protein) inhibits Wipf1 [SPIKE; PMID 17093053]
Zap70 (Tyrosine-protein kinase ZAP-70) acts on Wipf1 [HPRD, NetPath, PhosphoPoint, SPIKE, Wang; PMID 12504004]
Ar (Androgen receptor) regulates transcription of Wipf1 [HTRIdb; PMID 20610535]
Foxp3 (Forkhead box protein P3) regulates transcription of Wipf1 [HTRIdb; PMID 20554955]
Tp63 (Tumor protein 63) induces transcription of Wipf1 [HTRI, HTRIdb, DoRothEA confidence D; PMID 17521434]
Phosphorylation at Ser478 by Prkcq [HPRD, KEA, PhosphoNetworks, PhosphoSite, REACH, SIGNOR, phosphoELM; PMID 12504004, 25413351]
Binding partners, no direction known: Actc1 [HPRD, SPIKE; PMID 12029088, 16189514]; Crkl [HPRD, NetPath, SPIKE, Wang; PMID 12504004]; Cttn [HPRD, Lit-BM-17, SPIKE; PMID 12620186, 17145710]; Fyn [DOMINO, SPIKE; PMID 17474147]; Grb2 [HINT, IntAct, Lit-BM-17, SPIKE; PMID 21706016, 33961781, 20936779, 21988832]; Nck1 [DIP, HINT, HPRD, IntAct, Lit-BM-17, SPIKE; PMID 10878810, 12620186, 33961781, 9694849, 26496610, 16189514]; Nck2 [HINT, HuRI; PMID 33961781]; Was [HINT, HPRD, HuRI, IntAct, Lit-BM-17, NetPath, SPIKE, Wang; PMID 10202051, 12591280, 16055720, 16488394, 17213309, 19805221, 19817875, 9405671, 9694849, 21988832, 25416956, 12504004, 19643989, 16189514]; Wbp4 [DOMINO, SPIKE; PMID 16055720]